DNA damage response > DNA damage sensing and signalling > ATM pathway > MRN damage sensor complex > component NBS1
Cucumis sativus, MapMan bin assignment (MapMan store resource 536)

Identifier: 14.1.1.1.3
Parent bin: DNA damage response > DNA damage sensing and signalling > ATM pathway > MRN damage sensor complex

Genes assigned to this bin (1):
- csav3_3g021130
